# Phagosome - Saccoglossus kowalevskii (acorn worm)
KEGG pathway sko04145
Organism: Saccoglossus kowalevskii (acorn worm) (Eukaryotes > Animals > other Deuterostomes > Hemichordates)
Derived from the reference map by orthology, which does not show that the pathway is active here.
Class: Cellular Processes > Transport and catabolism

Interactions and regulation (reference wiring, genes placed by orthology):
Key: -> activation, -| inhibition, => induced expression, =| repressed expression, --- binding, -+- dissociation, ..> indirect effect, -/- lost interaction, ... state change.
the complex of 100368767 [EEA1] + 100374788 [RAB5B] --- 100370178 [PIK3C3]/100375792 [PIK3C3]
the complex of 100375810 [DYNC2H]/102801276 [DYNC1I]/100373816 [DYNC1LI] + 102804942 [RAB7A] --- the complex of 100366892 [TUBA] group (100366892 [TUBA], 100368554 [TUBA], 100368579 [TUBA], 100369668 [TUBA], 100369818 [TUBA], 100369964 [TUBA], 100370108 [TUBA], 100370993 [TUBA], 100371327 [TUBA], 100372293 [TUBA], 100373009 [TUBA], 100373391 [TUBA], 100375609 [TUBA], 100376878 [TUBA], 100377812 [TUBA], 100378554 [TUBA], 100378731 [TUBA], 100378852 [TUBA], 100379000 [TUBA]) + TUBB2C group (TUBB2C, 100366486 [TUBB], 100366884 [TUBB], 100367715 [TUBB], 100372499 [TUBB], 100374551 [TUBB], 100378447 [TUBB], 100378597 [TUBB], 100378745 [TUBB], 100378826 [TUBB], 100378890 [TUBB])
100366892 [TUBA] group --- TUBB2C group

Genes:
Vamp (100313535): vesicle-associated membrane protein [K13505]
act1 (100303600): actin 1 [K05692]
act2 (100303601): actin 2 [K05692]
100377057: actin, cytoplasmic A3a-like [K05692]
100378690: actin-2-like [K05692]
102800667: actin-1-like [K05692]
102803182: actin, cytoplasmic-like [K05692]
102803405: actin, cytoplasmic-like [K05692]
100377348: syntaxin-18-like [K08492]
100370715: vesicle-trafficking protein SEC22b-like [K08517]
100374788: ras-related protein Rab-5B-like [K07888]
100368767: early endosome antigen 1-like [K12478]
100370178: phosphatidylinositol 3-kinase catalytic subunit type 3-like [K00914; EC 2.7.1.137]
100375792: phosphatidylinositol 4-phosphate 3-kinase C2 domain-containing subunit alpha-like [K00914; EC 2.7.1.137]
100378364: hepatocyte growth factor-regulated tyrosine kinase substrate-like [K12182]
100370533: ATPase, H+ transporting, lysosomal V1 subunit A-like [K02145; EC 7.1.2.2]
100372746: V-type proton ATPase subunit B [K02147]
100368412: V-type proton ATPase subunit C 1-A-like [K02148]
100373241: V-type proton ATPase subunit D-like [K02149]
100376886: V-type proton ATPase subunit E-like [K02150]
100377295: V-type proton ATPase subunit F-like [K02151]
100378112: V-type proton ATPase subunit F-like [K02151]
100369854: V-type proton ATPase subunit G-like [K02152]
102804384: V-type proton ATPase subunit e 2-like [K02153]
Atp6v0d1 (100369994): ATPase, H+ transporting, lysosomal V0 subunit D1 [K02146]
100375921: V-type proton ATPase subunit H-like [K02144]
100368883: V-type proton ATPase 16 kDa proteolipid subunit-like [K02155]
102802225: V-type proton ATPase 21 kDa proteolipid subunit-like [K03661]
100379057: V-type proton ATPase subunit S1-like [K03662]
102804942: ras-related protein Rab-7a-like [K07897; EC 3.6.5.2]
100375810: cytoplasmic dynein 2 heavy chain 1-like [K10414]
102801276: uncharacterized LOC102801276 [K10415]
100373816: cytoplasmic dynein 1 light intermediate chain 2-like [K10416]
100366892: tubulin alpha-1A chain-like [K07374]
100368554: tubulin alpha-1A chain-like [K07374]
100368579: alpha tubulin-like [K07374]
100369668: tubulin alpha-2/alpha-4 chain-like [K07374]
100369818: tubulin alpha-1A chain-like [K07374]
100369964: tubulin alpha-1B chain-like [K07374]
100370108: tubulin alpha-1D chain-like [K07374]
100370993: tubulin alpha-1A chain-like [K07374]
100371327: tubulin alpha-1A chain-like [K07374]
100372293: tubulin alpha-1A chain-like [K07374]
100373009: alpha tubulin [K07374]
100373391: tubulin alpha-1 chain-like [K07374]
100375609: tubulin alpha-1A chain-like [K07374]
100376878: tubulin alpha-3 chain-like [K07374]
100377812: tubulin alpha-1D chain-like [K07374]
100378554: tubulin alpha chain-like [K07374]
100378731: tubulin alpha-1A chain-like [K07374]
100378852: tubulin alpha-1A chain-like [K07374]
100379000: tubulin alpha-1A chain-like [K07374]
100366486: tubulin beta chain-like [K07375]
100366884: tubulin beta chain-like [K07375]
100367715: tubulin, beta 2C-like [K07375]
100372499: tubulin, beta, 2-like [K07375]
100374551: tubulin beta-4B chain-like [K07375]
TUBB2C (100377572): tubulin, beta 2C [K07375]
100378447: tubulin beta chain-like [K07375]
100378597: tubulin beta chain-like [K07375]
100378745: tubulin beta chain-like [K07375]
100378826: tubulin beta chain-like [K07375]
100378890: tubulin beta chain-like [K07375]
100376425: lysosome-associated membrane glycoprotein 2-like [K06528]
102809692: 1-phosphatidylinositol 3-phosphate 5-kinase-like [K00921; EC 2.7.1.150]
102806869: cation-dependent mannose-6-phosphate receptor-like [K10089]
102807910: uncharacterized LOC102807910 [K10089]
100368771: cathepsin L-like [K01365; EC 3.4.22.15]
100368926: cathepsin L1-like [K01365; EC 3.4.22.15]
100377121: protein transport protein Sec61 subunit alpha isoform 2-like [K10956]
100368184: protein transport protein Sec61 subunit beta-like [K09481]
100375401: calreticulin-like [K08057]
100377423: calnexin-like [K08054]
100375408: thrombospondin-2-like [K16857]
100367654: thrombospondin-4-like [K04659]
100372018: uncharacterized LOC100372018 [K06560]
100372598: uncharacterized LOC100372598 [K06560]
100372748: uncharacterized LOC100372748 [K06560]
100378930: uncharacterized LOC100378930 [K06560]
102801348: macrophage mannose receptor 1-like [K06560]
102807336: macrophage mannose receptor 1-like [K06560]
102809478: macrophage mannose receptor 1-like [K06560]
102809517: uncharacterized LOC102809517 [K06560]
100370853: scavenger receptor class B member 1-like [K13885]
100369066: platelet glycoprotein 4-like [K06259]
102806390: cytochrome b-245 light chain-like [K08009]
100377887: cytochrome b-245 heavy chain-like [K21421; EC 1.-.-.-]
102809132: cytochrome b-245 heavy chain-like [K21421; EC 1.-.-.-]
100378084: ras-related C3 botulinum toxin substrate 2-like [K04392]
102804696: rho-related BTB domain-containing protein 2-like [K04392]
100378950: neutrophil cytosol factor 2-like [K08010]
102805258: neutrophil cytosol factor 4-like [K08012]
102803115: uncharacterized LOC102803115
